Organism: Phaeovibrio sulfidiphilus. Proteins placed by automatic annotation (unreviewed entries).

Member: D-alanine--D-alanine ligase (EC 6.3.2.4). Genes: ddl (IHV25_07645, A0A8J6YN36)
  2 D-alanine + ATP = D-alanyl-D-alanine + ADP + phosphate + H(+) [RHEA:11224]
Member: UDP-N-acetylmuramate dehydrogenase (EC 1.3.1.98). Genes: murB (IHV25_07640, A0A8J7CE44)
  UDP-N-acetyl-alpha-D-muramate + NADP(+) = UDP-N-acetyl-3-O-(1-carboxyvinyl)-alpha-D-glucosamine + NADPH + H(+) [RHEA:12248]
Member: UDP-N-acetylmuramoyl-L-alanine--D-glutamate ligase (EC 6.3.2.9). Genes: murD (IHV25_07620, A0A8J7CR89)
  UDP-N-acetyl-alpha-D-muramoyl-L-alanine + D-glutamate + ATP = UDP-N-acetyl-alpha-D-muramoyl-L-alanyl-D-glutamate + ADP + phosphate + H(+) [RHEA:16429]
Member: UDP-N-acetylglucosamine 1-carboxyvinyltransferase (EC 2.5.1.7). Genes: murA (IHV25_00310, A0A8J6YKJ7)
  phosphoenolpyruvate + UDP-N-acetyl-alpha-D-glucosamine = UDP-N-acetyl-3-O-(1-carboxyvinyl)-alpha-D-glucosamine + phosphate [RHEA:18681]
Member: UDP-N-acetylmuramate--L-alanine ligase (EC 6.3.2.8). Genes: murC (IHV25_07635, A0A8J7CD71)
  UDP-N-acetyl-alpha-D-muramate + L-alanine + ATP = UDP-N-acetyl-alpha-D-muramoyl-L-alanine + ADP + phosphate + H(+) [RHEA:23372]
Member: UDP-N-acetylmuramoyl-L-alanyl-D-glutamate--2,6-diaminopimelate ligase (EC 6.3.2.13). Genes: murE (IHV25_07605, A0A8J6YXK3)
  UDP-N-acetyl-alpha-D-muramoyl-L-alanyl-D-glutamate + meso-2,6-diaminopimelate + ATP = UDP-N-acetyl-alpha-D-muramoyl-L-alanyl-gamma-D-glutamyl-meso-2,6-diaminopimelate + ADP + phosphate + H(+) [RHEA:23676]
Member: peptidoglycan glycosyltransferase (EC 2.4.99.28). Genes: IHV25_03540 (A0A8J6YI84), IHV25_04970 (A0A8J6YIQ2), mtgA (IHV25_05125, A0A8J6YM93), rodA (IHV25_06775, A0A8J6YVT8)
  [GlcNAc-(1->4)-Mur2Ac(oyl-L-Ala-gamma-D-Glu-L-Lys-D-Ala-D-Ala)](n)-di-trans,octa-cis-undecaprenyl diphosphate + beta-D-GlcNAc-(1->4)-Mur2Ac(oyl-L-Ala-gamma-D-Glu-L-Lys-D-Ala-D-Ala)-di-trans,octa-cis-undecaprenyl diphosphate = [GlcNAc-(1->4)-Mur2Ac(oyl-L-Ala-gamma-D-Glu-L-Lys-D-Ala-D-Ala)](n+1)-di-trans,octa-cis-undecaprenyl diphosphate + di-trans,octa-cis-undecaprenyl diphosphate + H(+) [RHEA:23708]
Member: UDP-N-acetylmuramoyl-tripeptide--D-alanyl-D-alanine ligase (EC 6.3.2.10). Genes: murF (IHV25_07610, A0A8J6YML6)
  D-alanyl-D-alanine + UDP-N-acetyl-alpha-D-muramoyl-L-alanyl-gamma-D-glutamyl-meso-2,6-diaminopimelate + ATP = UDP-N-acetyl-alpha-D-muramoyl-L-alanyl-gamma-D-glutamyl-meso-2,6-diaminopimeloyl-D-alanyl-D-alanine + ADP + phosphate + H(+) [RHEA:28374]
Member: phospho-N-acetylmuramoyl-pentapeptide-transferase (EC 2.7.8.13). Genes: mraY (IHV25_07615, A0A8J6YW35)
  UDP-N-acetyl-alpha-D-muramoyl-L-alanyl-gamma-D-glutamyl-meso-2,6-diaminopimeloyl-D-alanyl-D-alanine + di-trans,octa-cis-undecaprenyl phosphate = di-trans,octa-cis-undecaprenyl diphospho-N-acetyl-alpha-D-muramoyl-L-alanyl-D-glutamyl-meso-2,6-diaminopimeloyl-D-alanyl-D-alanine + UMP [RHEA:28386]
Member: undecaprenyldiphospho-muramoylpentapeptide beta-N-acetylglucosaminyltransferase (EC 2.4.1.227). Genes: murG (IHV25_07630, A0A8J7CPV8)
  di-trans,octa-cis-undecaprenyl diphospho-N-acetyl-alpha-D-muramoyl-L-alanyl-D-glutamyl-meso-2,6-diaminopimeloyl-D-alanyl-D-alanine + UDP-N-acetyl-alpha-D-glucosamine = di-trans,octa-cis-undecaprenyl diphospho-[N-acetyl-alpha-D-glucosaminyl-(1->4)]-N-acetyl-alpha-D-muramoyl-L-alanyl-D-glutamyl-meso-2,6-diaminopimeloyl-D-alanyl-D-alanine + UDP + H(+) [RHEA:31227]
Other members. Genes: IHV25_08365 (A0A8J6YN14), IHV25_06515 (A0A8J6YQ91), murJ (IHV25_09075, A0A8J6YY29), IHV25_04665 (A0A8J6YYM7)

Pathway: peptidoglycan biosynthesis (cell wall biogenesis) in Phaeovibrio sulfidiphilus.
